L-serine biosynthesis in Cellulomonas biazotea

Class: Amino-acid biosynthesis. Proteins placed by automatic annotation (unreviewed entries).

Sub-pathway: L-serine from 3-phospho-D-glycerate
Step 1 of 3: phosphoglycerate dehydrogenase (EC 1.1.1.95); 2-oxoglutarate reductase (EC 1.1.1.399). Genes: serA (CBZ_12310, A0A402DPX0)
  (2R)-3-phosphoglycerate + NAD(+) = 3-phosphooxypyruvate + NADH + H(+) [RHEA:12641]
  (R)-2-hydroxyglutarate + NAD(+) = 2-oxoglutarate + NADH + H(+) [RHEA:49612]
Step 2 of 3: phosphoserine transaminase (EC 2.6.1.52). Genes: serC (CBZ_22280, A0A402DSS4)
  O-phospho-L-serine + 2-oxoglutarate = 3-phosphooxypyruvate + L-glutamate [RHEA:14329]
  4-(phosphooxy)-L-threonine + 2-oxoglutarate = (R)-3-hydroxy-2-oxo-4-phosphooxybutanoate + L-glutamate [RHEA:16573]
Step 3 of 3: phosphoserine phosphatase (EC 3.1.3.3). Genes: CBZ_02670 (A0A402DM63)
  O-phospho-L-serine + H2O = L-serine + phosphate [RHEA:21208]
  O-phospho-D-serine + H2O = D-serine + phosphate [RHEA:24873]
